# let-7-5p (seed GAGGUAG)

Organism: Monodelphis domestica
Source: TargetScanHuman 8.0
Method: default predictions from seed matches in 3' UTRs; a lower score predicts stronger repression; sites lie in this species' sequence aligned to the human 3' UTR, and genes are matched by the human symbol

Members: mdo-let-7a-5p UGAGGUAGUAGGUUGUAUAGUU; mdo-let-7b UGAGGUAGUAGGUUGUGUGGUU; mdo-let-7d AGAGGUAGUAGGUUGCAUAGU; mdo-let-7f-5p UGAGGUAGUAGAUUGUAUAGUU; mdo-let-7g-5p UGAGGUAGUAGUUUGUACAGU; mdo-let-7i-5p UGAGGUAGUAGUUUGUGCUGU

Cumulative weighted context++ score -0.4 or lower (165):
ABCB9, ACSL6, ACVR1C, ADAMTS15, ADAMTS8, ADRB2, ADRB3, AGO4, AKAP6, ANKRD46, APBB3, ARHGEF38, ARID3A, ARID3B, ARK2C, ARRDC4, ATOSB, BCAT1, BEGAIN, BEND4, BZW1, CALM1, CASP3, CASP5, CCND2,
CDC34, CDC42SE1, CDK8, CEBPD, CNNM4, COL27A1, COL9A3, CPEB1, CPEB2, CPEB3, CPEB4, CSRNP3, CYB561D1, DUSP16, E2F5, EDN1, EIF4G2, ELOVL4, ERP29, FHIP2B, FIGN, FOXP2, FZD3, GALNT1, GATM,
GIPC1, GNG5, GRIN2B, GXYLT1, GYG2, HAND1, HMGA1, HMGA2, HOXA1, HOXB1, HOXD1, HSPE1-MOB4, HTR1E, IGDCC3, IGF1R, IGF2BP1, IGF2BP2, IGF2BP3, IL10, IL13, KLHL23, KPNA5, LBR, LCOR, LIMD2,
LIN28A, LIN28B, LIPH, LMLN, LOC100018186, LOC100018432, LOC100024070, LOC100024314, LOC100033021, LPGAT1, LRIG3, MAP4K3, MAPK6, MEGF11, MEIS2, MOB4, MXD1, NEK9, NFXL1, NGF, NHLRC3, NID2, NME4, NR6A1, NRAS,
ONECUT3, PAPPA, PARD6B, PBX1, PBX2, PBX3, PBX4, PCGF3, PIAS4, PIGA, PIGU, PLB1, PLEKHA8, PLPP6, PPARGC1B, PRKAR2A, PRSS22, RAB11FIP4, RALB, RAMAC, RBMS1, RDX, RNF39, RNFT1, RORC,
RSPO2, RTCA, SALL4, SASS6, SCN4B, SKIL, SLC12A9, SLC15A1, SLC25A27, SLC35D2, SMARCAD1, SNX30, SOWAHA, SRR, STK40, STX3, SYT2, TBKBP1, TET3, TGDS, TGFBR1, TGFBR3, THRA, TMEM121B, TNFRSF1B,
TRIM71, TTLL4, UFM1, UHRF2, UNC5A, USP38, USP44, VASH2, VSTM5, WNT9B, YOD1, ZBTB16, ZBTB37, ZFYVE26, ZNF710

Score from -0.4 to -0.2 (309):
ABHD17C ACVR1B ADAMTS14 ADAMTS17 ADAMTS5 ADIPOR2 ADRB1 AFF2 AGO3 AKAP5 AKNA AMMECR1L ANGPTL2 APBA1 APPBP2 AREL1 ARHGAP28 ARHGEF7 ARL5A ARL6IP6 ARMC8 ASAP1 ASB6 ATP2A2 ATXN1L
ATXN7L3 ATXN7L3B BBX BCL7A BLOC1S5 BLOC1S6 BMP5 BRWD3 BSN BTBD3 BTBD9 BTG2 C16orf52 C19orf26 C1orf147 C20orf112 C20orf194 C9orf41 CACNB4 CACNG4 CADM2 CALU CANT1 CASKIN1 CBFA2T3
CCDC144A CCDC71L CCND1 CCNJ CCNJL CCSAP CDV3 CDY2A CECR2 CELF1 CERT1 CGNL1 CHST3 CLOCK CNOT6L COL15A1 COL1A1 COL1A2 COL24A1 COL4A1 COL4A2 COL5A2 CPD CPED1 CRK
CRTAP CTDSPL2 DAPK1 DCAF15 DCUN1D3 DIAPH2 DLGAP4 DLST DMP1 DNAJB9 DNAJC1 DOCK3 DUSP22 DUSP9 EDEM1 EDEM3 EGLN2 ENTREP2 EOGT EPHA3 EPHA4 EZH1 FAM135A FAM234B FAXC
FBXO30 FBXO32 FGD6 FGF11 FKBP10 FNDC3A FNIP1 FNIP2 FRS2 FSTL4 GABPA GABRA6 GALE GALNT2 GAN GCNT4 GDPD1 GJA3 GOLGA4 GOLGA7 GOPC GPATCH2 GPCPD1 GPR137 GPR156
GRAMD1C GRIN3A GTF2I HAS2 HBEGF HECTD2 HIP1 HIPK2 HOOK1 HOXA9 ICOS IKZF2 INSR IRS2 ITGB3 ITSN1 KCNC1 KCNQ4 KCTD17 KDM3A KDM4B KIF2A KLF9 LBH LIMK2
LINGO1 LMX1A LOC100024209 LOC100617027 LOXL4 LRFN4 LRIG2 LRRC8B LSM11 LUC7L3 MAP3K1 MAP3K3 MARCHF9 MBTD1 MDFI MEIS1 MEX3A MFAP3L MGAT4A MIB1 MIEF1 MLLT10 MSI2 MYRIP NAA20
NAA30 NEFM NIPAL4 NOVA1 NPEPL1 ONECUT1 ONECUT2 OSBPL3 PALM3 PANX2 PAX3 PCDH19 PCDH20 PDPK1 PDSS1 PGM2L1 PGRMC1 PHACTR2 PKN2 PLXNC1 POGZ POU2F1 POU6F2 PPP1R15B PPP1R27
PPP2R2A PPP3CA PRDM1 PRKAA2 PRLR PRRX1 PTAR1 PTPRD PTPRU PURB PXDN RAB3GAP2 RAG1 RALGPS1 RASL10B RBFOX1 RBFOX2 RCN1 RFX6 RGMA RGS16 RGS17 RICTOR RIOK3 RNF152
RNF38 RNF44 RRM2 RUNX1T1 SALL3 SBK1 SCD SCN5A SCYL3 SDK1 SEC14L1 SEMA4C SENP5 SH2B3 SH3RF3 SKIDA1 SLC1A4 SLC20A1 SLC30A1 SLC30A4 SLC30A6 SLC4A4 SLC6A1 SLC6A15 SLC6A5
SLC7A14 SLCO5A1 SMARCC1 SNX5 SOST SP8 SPEG SRGAP3 STAB2 STARD13 STOX2 STRBP STXBP5 SUCLG2 SULF1 SULF2 SYNCRIP SYT1 SYT11 TAB2 TAOK1 TENM2 TET2 TFR2 THBS1
TMEM26 TMEM65 TMPRSS2 TOR1AIP2 TRIB1 TRIB2 TRIM67 TSC1 TSPAN5 TXN2 UBN2 UGCG USP21 USP49 USP6 UTRN VAV3 VGLL3 VPS26B WAPL WASL WDR37 WNK3 XK XKR4
XKR7 YPEL2 YTHDF3 ZBTB10 ZBTB26 ZBTB39 ZNF362 ZNF516 ZPLD1

Score weaker than -0.2, or not scored (203):
TXLNG, DYRK1A, HLF, GOLT1B, SLC2A12, DENND6A, CEP164, FRMD5, STYX, ULK2, PLEKHO1, ENTPD7, FRK, VCPIP1, STRN, PDPR, ELK4, IPO11, FGF10, EIF2S2, PAG1, GDAP2, MON2, USP47, PARP8,
SESN3, IL6R, NLK, LCORL, PLXNA4, CFL2, DPH3, ARPP19, LOC100020173, POTEG, HDLBP, POTEE, POTEM, NEDD4L, TMED5, CDK14, TBX5, EEF2K, TECPR2, HS2ST1, ICMT, CLCN5, HCFC2, REEP1, TIA1,
ADGRL3, NOS1, FARP1, CHD4, IGLON5, SNX16, CRISPLD1, ACVR2B, C14orf28, OTOF, EIF5B, NUMBL, DLC1, C6orf203, COL3A1, GHR, ACVR2A, IGF1, GPAT4, GREB1L, USP32, KCNC2, PPARGC1A, LGR4, THOC2,
CHIC1, RAB8B, RB1, WIPI2, SLC10A7, BTF3L4, XYLT1, TLNRD1, FREM2, HIC1, AGAP1, MEF2C, EEA1, PRR14L, KIAA0930, MAP4K4, NKD1, C11orf84, CHD7, HAND2, PEAK1, FOXP1, GJC1, CNOT2, ZNF462,
HDX, TRHDE, ABCC5, GRIK2, ZNF652, ZNF644, USP24, FBXL19, MXD4, BAHD1, VCF1, DDX19A, FRAS1, FGF5, PDZD8, NNT, SPTBN4, INO80D, ADCY9, OSTF1, TMX4, CHD9, GRAMD1B, RDH10, ARL5B,
TSPAN2, DMD, PRPF38B, FZD4, KATNAL1, KIF21B, DICER1, GSPT1, NALF1, CSNK2A1, KATNBL1, MGLL, SPATA2, DYRK2, MOB3B, RPS6KA3, CCNY, TUSC2, DNAJB14, SBNO1, SNX6, NCOA1, RIMS3, SLC16A10, COL11A1,
SLC31A1, LEPROTL1, RBPJ, GAS7, B3GAT3, CEP20, CACNA1E, ANKH, KMT2E, CEMIP2, USP12, GDF6, HECTD4, PPTC7, TSC22D2, UGGT1, PSD3, SLK, B3GALT1, RP1-170O19.20, STEAP3, BDP1, FSD1L, BNC2, WNT9A,
KPNA1, FNDC3B, DUSP1, PKIA, MAPK1IP1L, DPF2, MGA, GAREM1, CDYL, PLAGL2, NAP1L1, ARFGEF3, SOX6, ERCC6, MTMR12, DST, FRMD4B, TNIK, ATP2B3, CTB-54O9.9, CEP85L, DAB1, PRKAB2, DUSP7, SREK1,
MAPK8, AIFM1, RNF170
